Carnitine metabolism in Pseudomonas cavernicola

Class: Amine and polyamine metabolism. Proteins placed by automatic annotation (unreviewed entries).

Member: carnitine 3-dehydrogenase (EC 1.1.1.108). Genes: D3879_03630 (A0A418XIY1)
  carnitine + NAD(+) = 3-dehydrocarnitine + NADH + H(+) [RHEA:19265]
